# 1,6-Anhydro-N-acetylmuramic Acid Recycling (SMP0474712, PW495635)

Organism: Escherichia coli (strain SMS-3-5 / SECEC)
Category: Metabolite Pathway / Metabolic
Propagated by homology from SMP0002076

## Reactions among these elements
1. N-Acetyl-D-Glucosamine 6-Phosphate + Water => D-glucosamine 6-phosphate + Acetic acid; catalyst: N-acetylglucosamine-6-phosphate deacetylase

## Proteins
1,6-anhydro-N-acetylmuramyl-L-alanine amidase AmpD; Glutamine--fructose-6-phosphate aminotransferase [isomerizing]; N-acetylglucosamine-6-phosphate deacetylase; Phosphomannomutase; Transporter

## Genes in the diagram
lpxD, bglX, ampD, iadA, glmS, nagA1, cpsG

## Compounds and other labels in the diagram
1,6-anhydro-N-acetyl-β-muramate; Acetic acid; Acetyl-CoA; Adenosine diphosphate; Adenosine triphosphate; Coenzyme A; D-glucosamine 6-phosphate; D-Lactic acid; diphosphate; GlcNAc-1,6-anhMurNAc-L-Ala-?-D-Glu-DAP-D-Ala; Glucosamine-1P; Hydrogen Ion; L-Ala-γ-D-Glu-DAP-D-Ala; Lipopolysaccharide; N-Acetyl-D-glucosamine; N-Acetyl-D-Glucosamine 6-Phosphate; N-Acetyl-glucosamine 1-phosphate; N-acetyl-β-D-glucosamine(anhydrous)-N-acetylmuramate; N-Acetylmuramate 6-phosphate; udp-3-o-(3-hydroxymyristoyl)glucosamine; Uridine diphosphate-N-acetylglucosamine; Uridine triphosphate; Water

## Summary
Most bacteria, including Escherichia coli, are composed of murein which protects and stabilizes the cell wall. Over half of the murein is broken down by Escherichia coli and recycled for the next generation. The main muropeptide is GlcNAc-anhydro-N-acetylmuramic acid (anhMurNAc)-l-Ala-γ-d-Glu-meso-Dap-d-Ala which enters the cytoplasm by AmpG protein. The peptide is then released from the muropeptide. 1,6-Anhydro-N-acetylmuramic acid (anhMurNAc) is recycled by its conversion to N-acetylglucosamine-phosphate (GlcNAc-P). The sugar is phosphorylated by anhydro-N-acetylmuramic acid kinase (AnmK) to produce MurNAc-P. Etherase cleaves MurNAc-P to produce N-acetyl-D-glucosamine 6-phosphate. The product can undergo further degradation or be recycled into peptidoglycan monomers. The pathway's final product is a peptidoglycan biosynthesis precursor, UDP-N-acetyl-α-D-muramate. The enzyme muropeptide ligase (mpl), attaches the recovered Ala-Glu-DAP tripeptide to the precursor UDP-N-acetyl-α-D-muramate to return to the peptide to the peptidoglycan biosynthetic pathway to synthesize the cell wall.